Organism: Xylanimonas cellulosilytica DSM 15894. Proteins placed by automatic annotation (unreviewed entries).

Member: diacylglycerol O-acyltransferase (EC 2.3.1.20). Genes: Xcel_2403 (D1BVU9)
  an acyl-CoA + a 1,2-diacyl-sn-glycerol = a triacyl-sn-glycerol + CoA [RHEA:10868]

Pathway: triacylglycerol biosynthesis (glycerolipid metabolism) in Xylanimonas cellulosilytica DSM 15894.
